MapMan bin: Solute transport > carrier-mediated transport > DMT superfamily > NST-TPT group > phosphometabolite transporter (TPT/PPT/GPT/XPT)
Species: Lonicera japonica
Database: MapMan bin assignment (PLAZA 5.0)
Identifier: 24.2.1.1.1
Parent bin: Solute transport > carrier-mediated transport > DMT superfamily > NST-TPT group

Genes assigned to this bin (10):
- Lj1A1201T79
- Lj2C596T3
- Lj9C447T2
- Lj8C124T8
- Lj1A869G53
- Lj6A780T48
- Lj7C595T16
- Lj2A271T35
- Lj7P559T52
- Lj8P167T28
